A KEGG organism pathway
Organism: Acinetobacter seifertii (Prokaryotes > Bacteria > other Gammaproteobacteria > Acinetobacter)
Projected from a reference pathway through KEGG orthologs, so not all of it need apply to this organism.

Reaction sequence 1
(1) L-Glutamate => L-Glutamyl-tRNA(Glu). tRNA(Glu) + L-Glutamate + ATP <=> L-Glutamyl-tRNA(Glu) + Diphosphate + AMP (R05578, EC 6.1.1.17). Catalysed by glutamyl-tRNA synthetase: I8T81_01600.
(2) L-Glutamyl-tRNA(Glu) => (S)-4-Amino-5-oxopentanoate. L-Glutamyl-tRNA(Glu) + NADPH + H+ <=> (S)-4-Amino-5-oxopentanoate + tRNA(Glu) + NADP+ (R04109, EC 1.2.1.70). Catalysed by glutamyl-tRNA reductase: I8T81_14835.
(3) (S)-4-Amino-5-oxopentanoate => 5-Aminolevulinate. 5-Aminolevulinate <=> (S)-4-Amino-5-oxopentanoate (R02272, EC 5.4.3.8). Catalysed by glutamate-1-semialdehyde 2,1-aminomutase: hemL (I8T81_05250).
(4) 5-Aminolevulinate => Porphobilinogen. 2 5-Aminolevulinate <=> Porphobilinogen + 2 H2O (R00036, EC 4.2.1.24). Catalysed by porphobilinogen synthase: hemB (I8T81_14500).
(5) Porphobilinogen => Hydroxymethylbilane. 4 Porphobilinogen + H2O <=> Hydroxymethylbilane + 4 Ammonia (R00084, EC 2.5.1.61). Catalysed by hydroxymethylbilane synthase: hemC (I8T81_17425).
(6) Hydroxymethylbilane => Uroporphyrinogen III. Hydroxymethylbilane <=> Uroporphyrinogen III + H2O (R03165, EC 4.2.1.75). Catalysed by uroporphyrinogen-III synthase: I8T81_17420.
(7) Uroporphyrinogen III => Coproporphyrinogen III. Uroporphyrinogen III <=> Coproporphyrinogen III + 4 CO2 (R03197, EC 4.1.1.37). Catalysed by uroporphyrinogen decarboxylase: I8T81_05575.
(8) Coproporphyrinogen III => Protoporphyrinogen IX. Coproporphyrinogen III + Oxygen <=> Protoporphyrinogen IX + 2 CO2 + 2 H2O (R03220, EC 1.3.3.3). Catalysed by coproporphyrinogen III oxidase: hemF (I8T81_02100). Alternatively: Coproporphyrinogen III + 2 S-Adenosyl-L-methionine <=> Protoporphyrinogen IX + 2 CO2 + 2 L-Methionine + 2 5'-Deoxyadenosine (R06895, EC 1.3.98.3). Catalysed by oxygen-independent coproporphyrinogen III oxidase: I8T81_03455.
(9) Protoporphyrinogen IX => Protoporphyrin. Protoporphyrinogen IX + 3 Acceptor <=> Protoporphyrin + 3 Reduced acceptor (R12605, EC 1.3.99.-). Catalysed by protoporphyrinogen IX oxidase: hemJ (I8T81_14720).
(10) Protoporphyrin => Heme. Protoporphyrin + Fe2+ <=> Heme + 2 H+ (R00310, EC 4.98.1.1). Catalysed by protoporphyrin/coproporphyrin ferrochelatase: hemH (I8T81_16835).

Reaction sequence 2
(1) L-Glutamyl-tRNA(Glu) => (S)-4-Amino-5-oxopentanoate. Reaction R04109 (I8T81_14835), as in step 2 of reaction sequence 1.
(2) (S)-4-Amino-5-oxopentanoate => 5-Aminolevulinate. Reaction R02272 (hemL), as in step 3 of reaction sequence 1.
(3) 5-Aminolevulinate => Porphobilinogen. Reaction R00036 (hemB), as in step 4 of reaction sequence 1.
(4) Porphobilinogen => Hydroxymethylbilane. Reaction R00084 (hemC), as in step 5 of reaction sequence 1.
(5) Hydroxymethylbilane => Uroporphyrinogen III. Reaction R03165 (I8T81_17420), as in step 6 of reaction sequence 1.
(6) Uroporphyrinogen III => Precorrin 2. 2 S-Adenosyl-L-methionine + Uroporphyrinogen III <=> 2 S-Adenosyl-L-homocysteine + Precorrin 2 (R03194, EC 2.1.1.107). Catalysed by uroporphyrin-III C-methyltransferase / precorrin-2 dehydrogenase / sirohydrochlorin ferrochelatase: cobA (I8T81_03935).
(7) Precorrin 2 => Sirohydrochlorin. Precorrin 2 + NAD+ <=> Sirohydrochlorin + NADH + H+ (R03947, EC 1.3.1.76). Catalysed by uroporphyrin-III C-methyltransferase / precorrin-2 dehydrogenase / sirohydrochlorin ferrochelatase: cobA.
(8) Sirohydrochlorin => Siroheme. Siroheme + 2 H+ <=> Fe2+ + Sirohydrochlorin (R02864, EC 4.99.1.4). Catalysed by uroporphyrin-III C-methyltransferase / precorrin-2 dehydrogenase / sirohydrochlorin ferrochelatase: cobA.

Reaction sequence 3 (genes listed for only part of it)
(1) Cob(II)yrinate a,c diamide => Adenosyl cobyrinate a,c diamide. 2 ATP + 2 Cob(II)yrinate a,c diamide + [Reduced NADPH---hemoprotein reductase] <=> 2 Triphosphate + 2 Adenosyl cobyrinate a,c diamide + [Oxidized NADPH---hemoprotein reductase] (R12184, EC 2.5.1.17). Catalysed by cob(I)alamin adenosyltransferase: I8T81_03115.
(2) Adenosyl cobyrinate a,c diamide => Adenosyl cobyrinate hexaamide. Reaction R05225. No gene is listed for this step.
(3) Adenosyl cobyrinate hexaamide => Adenosyl cobinamide. Reaction R07302. No gene is listed for this step.
(4) Adenosyl cobinamide => Adenosyl cobinamide phosphate. Adenosyl cobinamide + ATP <=> Adenosyl cobinamide phosphate + ADP (R05221, EC 2.7.1.156). Catalysed by adenosylcobinamide kinase / adenosylcobinamide-phosphate guanylyltransferase: cobU (I8T81_10400). Alternatively: Adenosyl cobinamide + GTP <=> Adenosyl cobinamide phosphate + GDP (R06558, EC 2.7.1.156). Catalysed by adenosylcobinamide kinase / adenosylcobinamide-phosphate guanylyltransferase: cobU.
(5) Adenosyl cobinamide phosphate => Adenosine-GDP-cobinamide. Adenosyl cobinamide phosphate + GTP <=> Adenosine-GDP-cobinamide + Diphosphate (R05222, EC 2.7.7.62). Catalysed by adenosylcobinamide kinase / adenosylcobinamide-phosphate guanylyltransferase: cobU.
(6) New starting compound: Dimethylbenzimidazole => N1-(5-Phospho-alpha-D-ribosyl)-5,6-dimethylbenzimidazole. Nicotinate D-ribonucleotide + Dimethylbenzimidazole <=> Nicotinate + N1-(5-Phospho-alpha-D-ribosyl)-5,6-dimethylbenzimidazole + H+ (R04148, EC 2.4.2.21). Catalysed by nicotinate-nucleotide--dimethylbenzimidazole phosphoribosyltransferase: cobT (I8T81_10395).
(7) N1-(5-Phospho-alpha-D-ribosyl)-5,6-dimethylbenzimidazole => alpha-Ribazole. N1-(5-Phospho-alpha-D-ribosyl)-5,6-dimethylbenzimidazole + H2O <=> alpha-Ribazole + Orthophosphate (R04594, EC 3.1.3.73). Catalysed by alpha-ribazole phosphatase: I8T81_10390.
(8) Adenosine-GDP-cobinamide + alpha-Ribazole => Cobamide coenzyme. Cobamide coenzyme + GMP <=> Adenosine-GDP-cobinamide + alpha-Ribazole (R05223, EC 2.7.8.26). Catalysed by adenosylcobinamide-GDP ribazoletransferase: I8T81_10380.

Further reactions
* Coproporphyrin III => Fe-coproporphyrin III. Fe-coproporphyrin III + 2 H+ <=> Coproporphyrin III + Fe2+ (R11329, EC 4.99.1.9). Catalysed by protoporphyrin/coproporphyrin ferrochelatase: hemH.
* Cob(I)yrinate a,c diamide => Adenosyl cobyrinate a,c diamide. Cob(I)yrinate a,c diamide + ATP <=> Adenosyl cobyrinate a,c diamide + Triphosphate (R05220, EC 2.5.1.17). Catalysed by cob(I)alamin adenosyltransferase: I8T81_03115.
* Uroporphyrinogen I => Coproporphyrinogen I. Uroporphyrinogen I <=> Coproporphyrinogen I + 4 CO2 (R04972, EC 4.1.1.37). Catalysed by uroporphyrinogen decarboxylase: I8T81_05575.
* Fe2+ => Fe3+. Oxygen + 4 Fe2+ + 4 H+ <=> 4 Fe3+ + 2 H2O (R00078, EC 1.16.3.1). Catalysed by bacterioferritin: bfr (I8T81_01745), bfr (I8T81_15015).
* Heme => Heme O. Heme + H2O + trans,trans-Farnesyl diphosphate <=> Heme O + Diphosphate (R07411, EC 2.5.1.141). Catalysed by heme o synthase: cyoE (I8T81_06885).
* Cob(I)alamin => Cobamide coenzyme. ATP + Cob(I)alamin <=> Triphosphate + Cobamide coenzyme (R01492, EC 2.5.1.17). Catalysed by cob(I)alamin adenosyltransferase: I8T81_03115.
* Cobinamide => Adenosyl cobinamide. ATP + Cobinamide <=> Triphosphate + Adenosyl cobinamide (R07268, EC 2.5.1.17). Catalysed by cob(I)alamin adenosyltransferase: I8T81_03115.

Compounds on the reference map, across all species
L-Glutamate; Heme; Glycine; L-Threonine; Cobamide coenzyme; 5-Aminolevulinate; Bilirubin; Biliverdin; Cytochrome c; Cob(II)alamin; Siroheme; Cob(I)alamin; Porphobilinogen; Aquacob(III)alamin; Hydroxymethylbilane; Uroporphyrinogen III; Protoporphyrinogen IX; Hemoglobin; Chlorophyllide; Protoporphyrin; Precorrin 2; Uroporphyrin III; 4,5-Dioxopentanoate; Cyanocobalamin; Protochlorophyllide; L-Glutamyl-tRNA(Glu); Transferrin[Fe(II)]2; Dimethylbenzimidazole; Transferrin[Fe(III)]2; (R)-1-Aminopropan-2-ol; Coproporphyrinogen III; Aminoimidazole ribotide; Magnesium protoporphyrin; (S)-4-Amino-5-oxopentanoate; D-1-Aminopropan-2-ol O-phosphate; Magnesium protoporphyrin monomethyl ester; N1-(5-Phospho-alpha-D-ribosyl)-5,6-dimethylbenzimidazole; Chlorophyll a; Chlorophyll b; Uroporphyrinogen I; Uroporphyrin I; Coproporphyrinogen I; Coproporphyrin I; Coproporphyrin III; Precorrin 3A; Cobyrinate; Cobinamide; alpha-Ribazole; Coenzyme F430; Sirohydrochlorin; Apoferritin; Apotransferrin; Oxyhemoglobin; Myoglobin; Cytochrome a; Catalase; Peroxidase; (3Z)-Phycocyanobilin; Bilirubin beta-diglucuronide; L-Urobilinogen; I-Urobilinogen; D-Urobilinogen; L-Urobilin; Urobilin; D-Urobilin; Pheophytin a; Bacteriopheophytin; (3Z)-Phycoerythrobilin; (3Z)-Phytochromobilin; Precorrin 6Y; Precorrin 6X; Hydrogenobyrinate; Precorrin 3B; Precorrin 4; Precorrin 8X; Precorrin 5; Hydrogenobyrinate a,c diamide; Cob(II)yrinate a,c diamide; Cob(I)yrinate a,c diamide; Adenosyl cobyrinate a,c diamide; Adenosyl cobyrinate hexaamide; Adenosyl cobinamide; Adenosyl cobinamide phosphate; Adenosine-GDP-cobinamide; Bacteriochlorophyll a; Bacteriochlorophyll b; Cobalt-sirohydrochlorin; Cobalt-precorrin 4; Cobalt-precorrin 6; Cobalt-dihydro-precorrin 6; Cobalt-precorrin 8; 15,16-Dihydrobiliverdin; 13(1)-Hydroxy-magnesium-protoporphyrin IX 13-monomethyl ester; 13(1)-Oxo-magnesium-protoporphyrin IX 13-monomethyl ester; Divinylprotochlorophyllide; Divinyl chlorophyllide a; Divinylchlorophyll a; Zn-Bacteriochlorophyll a; L-Threonine O-3-phosphate; Fe2+; Fe3+; Heme A; Heme O; Cobalt-precorrin 5A; Cobalt-precorrin 5B; Cobalt-precorrin 7; 7(1)-Hydroxychlorophyllide a; Chlorophyllide b; Cobalt-factor III; Pheophorbide a; Red chlorophyll catabolite; Pyropheophorbide a; Primary fluorescent chlorophyll catabolite; 7(1)-Hydroxychlorophyll a; 3-Vinylbacteriochlorophyllide a; 3-Hydroxyethylbacteriochlorophyllide a; 3-Hydroxyethylchlorophyllide a; Bacteriochlorophyllide a; Bacteriochlorophyllide b; 8-Ethyl-12-methyl-3-vinylbacteriochlorophyllide d; Bacteriochlorophyllide d; Bacteriochlorophyllide c; Bacteriochlorophyll d; Bacteriochlorophyll c; Ferritin; 5-Oxo-delta-bilirubin; Geranylgeranyl bacteriochlorophyllide a; Fe-coproporphyrin III; 8,12-Diethyl-3-vinylbacteriochlorophyllide d; 12-Ethyl-8-propyl-3-vinylbacteriochlorophyllide d; 12-Ethyl-8-isobutyl-3-vinylbacteriochlorophyllide d; 8-Ethyl-12-methylbacteriochlorophyllide d; 8,12-Diethylbacteriochlorophyllide d; 12-Ethyl-8-propylbacteriochlorophyllide d; 12-Ethyl-8-isobutylbacteriochlorophyllide d; Geranylgeranyl bacteriochlorophyllide b; Nickel-sirohydrochlorin; Nickel-sirohydrochlorin a,c-diamide; 15,17(3)-Seco-F430-17(3)-acid; Bacteriochlorophyllide e; Biliverdin-IX-delta; Biliverdin-IX-beta; 5-Hydroxybenzimidazole; 12,18-Didecarboxysiroheme; Dihydro-heme d1; Heme d1; 5-Methoxybenzimidazole; 5-Methoxy-6-methylbenzimidazole

This pathway is Porphyrin metabolism - Acinetobacter seifertii.
KEGG pathway asei00860
Class: Metabolism > Metabolism of cofactors and vitamins

Porphyrins are a group of chemical compounds with the backbone ring structure consisting of four linked pyrrole units. Metal complexes of porphyrins, as well as those of corrinoids with the one-carbon shorter ring structure, play important biological roles. They include iron-containing heme, magnesium-containing chlorophyll, nickel-containing coenzyme F430 and cobalt-containing cobamide (such as vitamin B12 coenzyme) as shown in this map.

Modules complete in this genome
* Heme biosynthesis, plants and bacteria, glutamate => heme (M00121)
* Siroheme biosynthesis, glutamyl-tRNA => siroheme (M00846)

Related pathways
* Purine metabolism; Alanine, aspartate and glutamate metabolism; Glycine, serine and threonine metabolism; Riboflavin metabolism
